Carbohydrate-active enzymes of one genome, by CAZy family (locus or protein name [GenBank protein]).
Glycoside Hydrolases (GH) in 32 proteins; GlycosylTransferases (GT) in 45 proteins; Polysaccharide Lyases (PL) in 3 proteins; Carbohydrate Esterases (CE) in 4 proteins; Auxiliary Activitys (AA) in 1 proteins; Carbohydrate-Binding Modules (CBM) in 13 proteins

GH3
  A6746_09680 [ARN34635.1]
  A6746_17005 [ARN36015.1]
GH13
  A6746_14615 (fragment) [ARN35569.1]
  A6746_14830 [ARN35612.1]
  A6746_14780 [ARN35602.1]
  A6746_14835 [ARN35613.1]
GH17+GT2
  A6746_19890 [ARN36565.1]
GH18+CBM12
  A6746_13950 [ARN35439.1]
GH19
  A6746_02985 [ARN33383.1]
GH23
  A6746_10650 [ARN34819.1]
  A6746_10195 [ARN38401.1]
  A6746_09605 [ARN34620.1]
  A6746_05915 [ARN33916.1]
GH23+CBM50+CBM50+CBM50
  A6746_16530 [ARN35930.1]
GH39
  A6746_14270 [ARN35501.1]
GH50
  A6746_20510 [ARN36684.1]
GH73
  A6746_20305 [ARN36645.1]
GH77
  A6746_14775 [ARN35601.1]
GH102
  A6746_19595 [ARN36507.1]
GH103
  A6746_23270 [ARN37187.1]
  A6746_19850 [ARN36557.1]
  A6746_04585 [ARN33677.1]
  A6746_04545 [ARN33669.1]
GH166+CE21
  A6746_09380 [ARN34576.1]
GH186
  A6746_26645 (MdoG) [ARN37819.1]
GHnc
  A6746_14305 [ARN35508.1]
  A6746_11070 [ARN34896.1]
  A6746_09895 [ARN38400.1]
  A6746_04550 [ARN33670.1]
GT1
  A6746_07255 [ARN34177.1]
GT2
  A6746_14290 [ARN35505.1]
  A6746_20070 [ARN36599.1]
  A6746_22230 [ARN36999.1]
  A6746_06985 [ARN34123.1]
  A6746_25310 [ARN37565.1]
  A6746_07045 [ARN34135.1]
  A6746_26640 [ARN37818.1]
  A6746_20680 [ARN36715.1]
  A6746_20275 [ARN36639.1]
  A6746_26250 [ARN37741.1]
GT4
  A6746_08960 [ARN34502.1]
  A6746_28580 [ARN38182.1]
  A6746_28615 [ARN38189.1]
  A6746_26300 [ARN37751.1]
  A6746_22585 [ARN37057.1]
  A6746_19940 [ARN36575.1]
  A6746_08630 [ARN34440.1]
  A6746_14265 [ARN35500.1]
  A6746_28610 [ARN38188.1]
  A6746_28575 [ARN38181.1]
  A6746_28570 [ARN38180.1]
  A6746_26270 [ARN37745.1]
  A6746_21530 [ARN36873.1]
  A6746_09405 [ARN34581.1]
  A6746_08965 [ARN34503.1]
  A6746_14275 [ARN35502.1]
  A6746_14260 [ARN35499.1]
GT5
  A6746_14765 [ARN35599.1]
GT9
  A6746_26310 [ARN37753.1]
  A6746_26305 [ARN37752.1]
GT19
  A6746_06525 [ARN34035.1]
GT28
  A6746_23105 [ARN37155.1]
GT30
  A6746_26185 [ARN37728.1]
GT35
  A6746_14870 [ARN35620.1]
GT51
  A6746_01710 [ARN38354.1]
  A6746_26480 [ARN37786.1]
  A6746_24680 [ARN38486.1]
GT83
  A6746_06970 [ARN34120.1]
GT104
  A6746_10720 [ARN34831.1]
GT119
  A6746_23110 [ARN37156.1]
  A6746_04540 [ARN33668.1]
GT121
  A6746_26245 [ARN37740.1]
GT131
  A6746_07850 [ARN34289.1]
PL5
  A6746_07015 (AlgL) [ARN34129.1]
PL7
  A6746_19870 [ARN36561.1]
  A6746_16700 [ARN38437.1]
CE4
  A6746_18095 [ARN36222.1]
CE9
  A6746_05945 [ARN33922.1]
CE11
  A6746_23075 [ARN37149.1]
AA10+CBM73
  A6746_21480 [ARN36863.1]
CBM48+GH13
  A6746_14790 [ARN35604.1]
  A6746_14770 [ARN35600.1]
  A6746_14825 [ARN35611.1]
CBM50
  A6746_27160 [ARN37917.1]
  A6746_25845 [ARN37667.1]
  A6746_06625 [ARN34054.1]
  A6746_25970 [ARN37690.1]
  A6746_29290 [ARN38316.1]
CBMnc+CBM22
  A6746_11130 [ARN34908.1]

Together, these records describe Pseudomonas aeruginosa M8A1.